# Redox homeostasis > ascorbate-based redox regulation > ascorbate peroxidase (APX)

Organism: Micromonas commoda
Source: MapMan bin assignment (PLAZA 5.0)

Genes assigned to this bin (5):
MCO10G321, MCO07G104, MCO03G155, MCO02G325, MCO04G017

Identifier: 10.5.1
Parent bin: Redox homeostasis > ascorbate-based redox regulation
